Pyrimidine metabolism in Mesorhizobium opportunistum (strain LMG 24607 / HAMBI 3007 / WSM2075)
Subsystem of Path2Models BMID000000141278, a genome-scale metabolic model of Mesorhizobium opportunistum (strain LMG 24607 / HAMBI 3007 / WSM2075). It holds 64 reactions and 79 genes.
The model assigns no subsystems; reactions are grouped by the KEGG pathway of their KEGG reaction, so a group may be only a fragment of its pathway. Arrows are two-way because the pipeline did not curate directions.

1. ATP:UMP phosphotransferase, EC 2.7.4.14, 2.7.4.22, 2.7.4.25, 2.7.4.4
   UDP + ADP ⇌ ATP + UMP(2-)  (intracellular)
   Genes: Mesop_4257 or Mesop_0292 or MetaCyc_GH56_4302_MONOMER or MetaCyc_GH56_295_MONOMER

2. UMP:diphosphate phospho-alpha-D-ribosyltransferase, EC 2.4.2.9
   uracil + 5-phosphoribosyl diphosphate ⇌ diphosphate(3-) + UMP(2-)  (intracellular)
   Genes: Mesop_1829 or MetaCyc_GH56_1855_MONOMER

3. Orotidine-5'-phosphate:diphosphate phospho-alpha-D-ribosyl-transferase, EC 2.4.2.10
   orotate + 5-phosphoribosyl diphosphate ⇌ diphosphate(3-) + orotidine 5'-phosphate(3-)  (intracellular)
   Genes: Mesop_5326 or MetaCyc_GH56_5385_MONOMER

4. orotidine-5'-phosphate carboxy-lyase (UMP-forming), EC 4.1.1.23
   H(+) + orotidine 5'-phosphate(3-) ⇌ CO(2) + UMP(2-)  (intracellular)
   Genes: Mesop_0743 or MetaCyc_GH56_748_MONOMER

5. N-Carbamoyl-beta-alanine amidohydrolase, EC 3.5.1.6
   2 H(+) + H2O + N-carbamoyl-beta-alaninate ⇌ CO(2) + beta-alanine zwitterion + NH4(+)  (intracellular)

6. CTP aminohydrolase, EC 3.5.4.13
   H(+) + H2O + CTP(3-) ⇌ UTP (3-) + NH4(+)  (intracellular)
   Genes: Mesop_6075 or Mesop_6628

7. UTP:ammonia ligase (ADP-forming), EC 6.3.4.2
   2 H(+) + CTP(3-) + ADP + phosphate ⇌ UTP (3-) + NH4(+) + ATP  (intracellular)
   Genes: Mesop_4289

8. Cytidine aminohydrolase, EC 3.5.4.5
   H(+) + H2O + cytidine ⇌ NH4(+) + uridine  (intracellular)
   Genes: Mesop_1833 or MetaCyc_GH56_1859_MONOMER

9. Cytosine aminohydrolase, EC 3.5.4.1
   H(+) + H2O + cytosine ⇌ NH4(+) + uracil  (intracellular)
   Genes: Mesop_0162 or MetaCyc_GH56_164_MONOMER

10. dCTP aminohydrolase, EC 3.5.4.13, 3.5.4.14
   H(+) + H2O + dCTP(3-) ⇌ NH4(+) + dUTP(3-)  (intracellular)
   Genes: Mesop_6075 or Mesop_6628 or MetaCyc_GH56_6690_MONOMER

11. dUTP nucleotidohydrolase, EC 3.6.1.19, 3.6.1.23
   H2O + dUTP(3-) ⇌ H(+) + diphosphate(3-) + dUMP  (intracellular)
   Genes: Mesop_0175 or Mesop_0798 or MetaCyc_GH56_177_MONOMER

12. ATP:dUMP phosphotransferase, EC 2.7.4.14, 2.7.4.22, 2.7.4.25, 2.7.4.4, 2.7.4.9, 2.7.4.-
   dUDP + ADP ⇌ dUMP + ATP  (intracellular)
   Genes: Mesop_4514

13. ATP:deoxyuridine 5'-phosphotransferase, EC 2.7.1.21, 2.7.1.76
   H(+) + dUMP + ADP ⇌ ATP + 2'-deoxyuridine  (intracellular)
   Genes: Mesop_2237 or MetaCyc_GH56_2266_MONOMER

14. Deoxycytidine aminohydrolase, EC 3.5.4.14, 3.5.4.5
   H(+) + H2O + 2'-deoxycytidine ⇌ NH4(+) + 2'-deoxyuridine  (intracellular)
   Genes: Mesop_1833

15. deoxyuridine:orthophosphate 2-deoxy-D-ribosyltransferase, EC 2.4.2.1, 2.4.2.2, 2.4.2.23, 2.4.2.4
   2'-deoxyuridine + phosphate ⇌ uracil + 2-deoxy-alpha-D-ribose 1-phosphate(2-)  (intracellular)
   Genes: Mesop_1832 or Mesop_4161 or Mesop_1831 or MetaCyc_GH56_1857_MONOMER

16. thymidine:phosphate deoxy-alpha-D-ribosyltransferase, EC 2.4.2.2, 2.4.2.4
   thymidine + phosphate ⇌ thymine + 2-deoxy-alpha-D-ribose 1-phosphate(2-)  (intracellular)
   Genes: Mesop_1831 or MetaCyc_GH56_1857_MONOMER

17. 5-Methylcytosine aminohydrolase, EC 3.5.4.1
   H(+) + H2O + 5-methylcytosine ⇌ NH4(+) + thymine  (intracellular)
   Genes: Mesop_0162

18. 5,6-Dihydrothymine:NADP+ oxidoreductase, EC 1.3.1.2
   H(+) + thymine + NADPH ⇌ NADP(+) + 5,6-dihydrothymine  (intracellular)
   Genes: MetaCyc_GH56_3505_MONOMER

19. 5,6-Dihydrothymine amidohydrolase, EC 3.5.2.2
   H2O + 5,6-dihydrothymine ⇌ H(+) + 3-ureido-isobutyrate  (intracellular)
   Genes: Mesop_3482 or MetaCyc_GH56_766_MONOMER or MetaCyc_GH56_5246_MONOMER or MetaCyc_GH56_3516_MONOMER

20. NADPH:oxidized-thioredoxin oxidoreductase, EC 1.6.4.5, 1.8.1.9
   H(+) + thioredoxin disulfide + NADPH ⇌ thioredoxin + NADP(+)  (intracellular)
   Genes: Mesop_0772 or Mesop_2383 or Mesop_4145 or Mesop_4349 or MetaCyc_GH56_2412_MONOMER

21. 5,6-Dihydrouracil:NADP+ oxidoreductase, EC 1.3.1.1, 1.3.1.2
   H(+) + uracil + NADPH ⇌ NADP(+) + 5,6-dihydrouracil  (intracellular)
   Genes: MetaCyc_GH56_3505_MONOMER

22. 5,6-Dihydrouracil amidohydrolase, EC 3.5.2.2
   H2O + 5,6-dihydrouracil ⇌ H(+) + N-carbamoyl-beta-alaninate  (intracellular)
   Genes: Mesop_3482 or MetaCyc_GH56_766_MONOMER or MetaCyc_GH56_5246_MONOMER or MetaCyc_GH56_3516_MONOMER

23. 2'-Deoxyuridine 5'-diphosphate:oxidized-thioredoxin 2'-oxidoreductase, EC 1.17.4.1
   thioredoxin + UDP ⇌ thioredoxin disulfide + H2O + dUDP  (intracellular)
   Genes: Mesop_4738

24. ATP:dUDP phosphotransferase, EC 2.7.4.6
   H(+) + ATP + dUDP ⇌ dUTP(3-) + ADP  (intracellular)
   Genes: Mesop_5202 or MetaCyc_GH56_5261_MONOMER

25. 2'-Deoxycytidine diphosphate:oxidized-thioredoxin 2'-oxidoreductase, EC 1.17.4.1
   thioredoxin + CDP ⇌ thioredoxin disulfide + H2O + dCDP  (intracellular)
   Genes: Mesop_4738 or MetaCyc_GH56_4791_MONOMER

26. ATP:dCDP phosphotransferase, EC 2.7.4.6
   H(+) + ATP + dCDP ⇌ dCTP(3-) + ADP  (intracellular)
   Genes: Mesop_5202 or MetaCyc_GH56_5261_MONOMER

27. Deoxycytidine triphosphate:DNA deoxynucleotidyltransferase (DNA-directed), EC 2.7.7.7
   diphosphate(3-) + DNA ⇌ dCTP(3-) + DNA  (intracellular)
   Genes: Mesop_0002 or Mesop_0059 or Mesop_0894 or Mesop_0909 or Mesop_1753 or Mesop_4085 or Mesop_4515 or Mesop_5230

28. deoxythymidine triphosphate:DNA deoxynucleotidyltransferase (DNA-directed), EC 2.7.7.7
   diphosphate(3-) + DNA ⇌ dTTP(3-) + DNA  (intracellular)
   Genes: Mesop_0002 or Mesop_0059 or Mesop_0894 or Mesop_0909 or Mesop_1753 or Mesop_4085 or Mesop_4515 or Mesop_5230

29. ATP:dTDP phosphotransferase, EC 2.7.4.6
   H(+) + dTDP + ATP ⇌ dTTP(3-) + ADP  (intracellular)
   Genes: Mesop_5202 or MetaCyc_GH56_5261_MONOMER

30. ATP:dCMP phosphotransferase, EC 2.7.4.14, 2.7.4.25, 2.7.4.-
   dCDP + ADP ⇌ dCMP(2-) + ATP  (intracellular)
   Genes: Mesop_0292 or MetaCyc_GH56_295_MONOMER

31. 2'-Deoxycytidine 5'-monophosphate phosphohydrolase, EC 3.1.3.-, 3.1.3.5
   H2O + dCMP(2-) ⇌ 2'-deoxycytidine + phosphate  (intracellular)
   Genes: Mesop_1935 or Mesop_3988

32. dCDP nucleotidohydrolase, EC 3.6.1.12, 3.6.1.15, 3.6.1.19, 3.6.1.6, 3.6.1.9
   H2O + dCDP ⇌ H(+) + dCMP(2-) + phosphate  (intracellular)
   Genes: Mesop_0292

33. uracil,FMNH2:oxygen oxidoreductase (uracil hydroxylating, ring-opening), EC 1.14.99.46
   H(+) + (Z)-3-ureidoacrylate peracid + flavin mononucleotide ⇌ uracil + FMNH2 + dioxygen  (intracellular)
   Genes: Mesop_0689

34. uracil hydro-lyase (adding D-ribose 5-phosphate;pseudouridine-5'-phosphate-forming), EC 3.2.-.-, 4.2.1.70
   H2O + pseudouridine 5'-phosphate(2-) ⇌ uracil + D-ribose 5-phosphate  (intracellular)
   Genes: Mesop_4824

35. Uridine:phosphate alpha-D-ribosyltransferase, EC 2.4.2.2, 2.4.2.3
   uridine + phosphate ⇌ uracil + alpha-D-ribose 1-phosphate(2-)  (intracellular)

36. 5,10-Methylenetetrahydrofolate:dUMP C-methyltransferase, EC 2.1.1.45
   (6R)-5,10-methylenetetrahydrofolate + dUMP ⇌ dTMP + dihydrofolate(2-)  (intracellular)
   Genes: Mesop_3606 or MetaCyc_GH56_3641_MONOMER

37. ATP:dTMP phosphotransferase, EC 2.7.4.12, 2.7.4.9
   dTDP + ADP ⇌ dTMP + ATP  (intracellular)
   Genes: Mesop_4514 or MetaCyc_GH56_4561_MONOMER

38. Thymidylate 5'-phosphohydrolase, EC 3.1.3.35, 3.1.3.5
   H2O + dTMP ⇌ thymidine + phosphate  (intracellular)
   Genes: Mesop_1935 or Mesop_3988

39. ATP:thymidine 5'-phosphotransferase, EC 2.7.1.21
   H(+) + dTMP + ADP ⇌ ATP + thymidine  (intracellular)
   Genes: Mesop_2237 or MetaCyc_GH56_2266_MONOMER

40. UTP:RNA uridylyltransferase, EC 2.7.7.48, 2.7.7.52, 2.7.7.6
   diphosphate(3-) + A 3'-phosphopolynucleotide ⇌ UTP (3-) + A 3'-phosphopolynucleotide  (intracellular)
   Genes: Mesop_4313 or Mesop_4597 or Mesop_4630 or Mesop_4631 or Mesop_5328

41. polyribonucleotide:phosphate uridylyltransferase, EC 2.7.7.8
   UDP + A 3'-phosphopolynucleotide ⇌ A 3'-phosphopolynucleotide + phosphate  (intracellular)
   Genes: Mesop_0015

42. CTP:RNA cytidylyltransferase (DNA-directed), EC 2.7.7.48, 2.7.7.6
   A 3'-phosphopolynucleotide + CTP(3-) ⇌ diphosphate(3-) + A 3'-phosphopolynucleotide  (intracellular)
   Genes: Mesop_4313 or Mesop_4597 or Mesop_4630 or Mesop_4631 or Mesop_5328

43. polyribonucleotide:phosphate cytidylyltransferase, EC 2.7.7.8
   CDP + A 3'-phosphopolynucleotide ⇌ A 3'-phosphopolynucleotide + phosphate  (intracellular)
   Genes: Mesop_0015

44. Uridine triphosphate pyrophosphohydrolase, EC 3.1.3.31, 3.1.4.1, 3.6.1.19, 3.6.1.23, 3.6.1.8, 3.6.1.9
   H(+) + diphosphate(3-) + UMP(2-) ⇌ UTP (3-) + H2O  (intracellular)
   Genes: Mesop_4527 or Mesop_0798

45. ATP:UDP phosphotransferase, EC 2.7.4.6
   H(+) + UDP + ATP ⇌ UTP (3-) + ADP  (intracellular)
   Genes: Mesop_5202

46. UTP:L-glutamine amido-ligase (ADP-forming), EC 6.3.4.2
   2 H(+) + CTP(3-) + ADP + L-glutamate + phosphate ⇌ UTP (3-) + H2O + ATP + L-glutamine zwitterion  (intracellular)
   Genes: Mesop_4289 or MetaCyc_GH56_4334_MONOMER

47. hydrogen-carbonate:L-glutamine amido-ligase (ADP-forming, carbamate-phosphorylating), EC 6.3.5.5
   H2O + 2 ATP + L-glutamine zwitterion + bicarbonate ⇌ 2 H(+) + carbamoyl phosphate(2-) + 2 ADP + L-glutamate + phosphate  (intracellular)
   Genes: Mesop_2412 or Mesop_2432 or MetaCyc_GH56_2441_MONOMER or MetaCyc_GH56_4128_MONOMER or MetaCyc_GH56_2461_MONOMER

48. carbamoyl-phosphate:L-aspartate carbamoyltransferase, EC 2.1.3.2
   H(+) + N-carbamoyl-L-aspartate(2-) + phosphate ⇌ carbamoyl phosphate(2-) + L-aspartate(1-)  (intracellular)
   Genes: Mesop_4222 or MetaCyc_GH56_4267_MONOMER

49. CTP diphosphohydrolase (diphosphate-forming), EC 3.6.1.-, 3.6.1.19, 3.6.1.8
   H2O + CTP(3-) ⇌ H(+) + diphosphate(3-) + CMP  (intracellular)
   Genes: Mesop_4527

50. Uridine 5'-monophosphate phosphohydrolase, EC 3.1.3.1, 3.1.3.2, 3.1.3.25, 3.1.3.31, 3.1.3.5, 3.1.4.16
   H2O + UMP(2-) ⇌ uridine + phosphate  (intracellular)
   Genes: Mesop_1935 or Mesop_3988

51. GTP:uridine 5'-phosphotransferase, EC 2.7.1.48
   H(+) + uridine + GTP ⇌ H(+) + GDP(2-) + UMP(2-)  (intracellular)

52. GTP:cytidine 5'-phosphotransferase, EC 2.7.1.-, 2.7.1.48
   H(+) + cytidine + GTP ⇌ H(+) + GDP(2-) + CMP  (intracellular)

53. UDP-glucose glucophosphohydrolase, EC 3.6.1.45, 3.6.1.8, 3.6.1.9
   H2O + UDP-D-glucose(2-) ⇌ 2 H(+) + UMP(2-) + alpha-D-glucose 1-phosphate(2-)  (intracellular)
   Genes: Mesop_4527

54. ATP:uridine 5'-phosphotransferase, EC 2.7.1.48
   H(+) + ADP + UMP(2-) ⇌ uridine + ATP  (intracellular)

55. (S)-dihydroorotate:fumarate oxidoreductase, EC 1.3.98.1
   orotate + succinate(2-) ⇌ (S)-dihydroorotate + fumarate(2-)  (intracellular)
   Genes: Mesop_6612 or MetaCyc_GH56_3505_MONOMER or MetaCyc_GH56_6673_MONOMER

56. (S)-dihydroorotate amidohydrolase, EC 3.5.2.3
   H2O + (S)-dihydroorotate ⇌ H(+) + N-carbamoyl-L-aspartate(2-)  (intracellular)
   Genes: Mesop_0924 or Mesop_4221 or Mesop_5301 or MetaCyc_GH56_4266_MONOMER

57. (S)-dihydroorotate:quinone oxidoreductase, EC 1.3.5.2
   orotate + a quinol ⇌ a quinone + (S)-dihydroorotate  (intracellular)
   Genes: Mesop_6612

58. (S)-dihydroorotate:NAD+ oxidoreductase, EC 1.3.1.14, 1.3.3.2, 1.3.99.11
   H(+) + NADH(2-) + orotate ⇌ (S)-dihydroorotate + NAD(+)  (intracellular)
   Genes: Mesop_6612 or MetaCyc_GH56_3505_MONOMER or MetaCyc_GH56_6673_MONOMER

59. ATP:CDP phosphotransferase, EC 2.7.4.3, 2.7.4.6
   H(+) + CDP + ATP ⇌ CTP(3-) + ADP  (intracellular)
   Genes: Mesop_5202 or MetaCyc_GH56_5261_MONOMER

60. ATP:CMP phosphotransferase, EC 2.7.4.14, 2.7.4.25, 2.7.4.3
   CDP + ADP ⇌ ATP + CMP  (intracellular)
   Genes: Mesop_0292 or MetaCyc_GH56_295_MONOMER

61. Cytidine-5'-monophosphate phosphohydrolase, EC 3.1.3.1, 3.1.3.2, 3.1.3.5
   H2O + CMP ⇌ cytidine + phosphate  (intracellular)
   Genes: Mesop_1935 or Mesop_3988

62. ATP:cytidine 5'-phosphotransferase, EC 2.7.1.-, 2.7.1.48, 2.7.1.76
   H(+) + CMP + ADP ⇌ ATP + cytidine  (intracellular)

63. 2',3'-Cyclic UMP 3'-nucleotidohydrolase, EC 3.1.4.16
   H2O + 2',3'-cyclic UMP ⇌ H(+) + 3'-UMP  (intracellular)
   Genes: Mesop_4562

64. 2',3'-Cyclic CMP 3'-nucleotidohydrolase, EC 3.1.4.16
   H2O + 2',3'-cyclic CMP ⇌ H(+) + 3'-CMP  (intracellular)
   Genes: Mesop_4562

Genes: Mesop_4738, Mesop_4257, Mesop_0292, MetaCyc_GH56_4302_MONOMER, MetaCyc_GH56_295_MONOMER, Mesop_2412, Mesop_2432, MetaCyc_GH56_2441_MONOMER, MetaCyc_GH56_4128_MONOMER, MetaCyc_GH56_2461_MONOMER, Mesop_4222, MetaCyc_GH56_4267_MONOMER, Mesop_0924, Mesop_4221, Mesop_5301, MetaCyc_GH56_4266_MONOMER, Mesop_6612, MetaCyc_GH56_3505_MONOMER, MetaCyc_GH56_6673_MONOMER, Mesop_5326, MetaCyc_GH56_5385_MONOMER, Mesop_0015, Mesop_4313, Mesop_4597, Mesop_4630, Mesop_4631, Mesop_5328, Mesop_5202, Mesop_6075, Mesop_6628, Mesop_4289, MetaCyc_GH56_4334_MONOMER, Mesop_1829, MetaCyc_GH56_1855_MONOMER, Mesop_1935, Mesop_3988, Mesop_3482, MetaCyc_GH56_766_MONOMER, MetaCyc_GH56_5246_MONOMER, MetaCyc_GH56_3516_MONOMER, MetaCyc_GH56_5261_MONOMER, Mesop_1833, MetaCyc_GH56_1859_MONOMER, Mesop_0162, MetaCyc_GH56_164_MONOMER, Mesop_0772, Mesop_2383, Mesop_4145, Mesop_4349, MetaCyc_GH56_2412_MONOMER, MetaCyc_GH56_4791_MONOMER, MetaCyc_GH56_6690_MONOMER, Mesop_0002, Mesop_0059, Mesop_0894, Mesop_0909, Mesop_1753, Mesop_4085, Mesop_4515, Mesop_5230, Mesop_0175, Mesop_0798, MetaCyc_GH56_177_MONOMER, Mesop_4514, Mesop_2237, MetaCyc_GH56_2266_MONOMER, Mesop_1832, Mesop_4161, Mesop_1831, MetaCyc_GH56_1857_MONOMER, Mesop_3606, MetaCyc_GH56_3641_MONOMER, MetaCyc_GH56_4561_MONOMER, Mesop_0743, MetaCyc_GH56_748_MONOMER, Mesop_4527, Mesop_4562, Mesop_0689, Mesop_4824